Clusters of the STRING functional association network
Organism: Lodderomyces parapsilosis CDC317

Kinetochore: G8B4X3_CANPC, G8B4Z3_CANPC, G8B598_CANPC, G8B5Y7_CANPC, G8B645_CANPC, G8B6V8_CANPC, HAC1, G8B7P9_CANPC, G8B8M5_CANPC, G8BA67_CANPC, G8BAC4_CANPC, G8BAY6_CANPC, G8BBP8_CANPC, G8BC76_CANPC, G8BCH5_CANPC, G8BCL5_CANPC, G8BDP1_CANPC, G8BF82_CANPC, G8BG64_CANPC, G8BGI1_CANPC, G8BHP1_CANPC, G8BI71_CANPC, G8BIB2_CANPC, PGA30, G8BIE4_CANPC, G8BJW6_CANPC, G8BKA1_CANPC
Mixed, incl. NMS complex, and MIS12/MIND type complex: G8B4X3_CANPC, G8B4Z3_CANPC, G8B598_CANPC, G8B5Y7_CANPC, G8B645_CANPC, G8B6V8_CANPC, HAC1, G8B7P9_CANPC, G8BAC4_CANPC, G8BAY6_CANPC, G8BBP8_CANPC, G8BC76_CANPC, G8BCH5_CANPC, G8BDP1_CANPC, G8BGI1_CANPC, G8BHP1_CANPC, PGA30
NMS complex, and MIS12/MIND type complex: G8B4Z3_CANPC, G8B5Y7_CANPC, G8B645_CANPC, HAC1, G8BAC4_CANPC, G8BBP8_CANPC, G8BC76_CANPC, G8BCH5_CANPC, G8BDP1_CANPC, G8BGI1_CANPC, G8BHP1_CANPC, PGA30
Ndc80 complex: HAC1, G8BBP8_CANPC, G8BDP1_CANPC, G8BGI1_CANPC, G8BHP1_CANPC
Histone H3, and Centromere complex assembly: G8B4X3_CANPC, G8B598_CANPC, G8B6V8_CANPC, G8B7P9_CANPC, G8BAY6_CANPC
DASH complex: G8B8M5_CANPC, G8BA67_CANPC, G8BCL5_CANPC, G8BF82_CANPC, G8BG64_CANPC, G8BI71_CANPC, G8BIB2_CANPC, G8BIE4_CANPC, G8BJW6_CANPC, G8BKA1_CANPC
DASH complex: G8B8M5_CANPC, G8BA67_CANPC, G8BCL5_CANPC, G8BG64_CANPC, G8BIB2_CANPC
Mixed, incl. Gamma-tubulin small complex, and Pentatricopeptide repeat: G8B4X5_CANPC, G8B8E4_CANPC, G8B981_CANPC, G8B9U6_CANPC, G8BB36_CANPC, G8BBP1_CANPC, G8BF03_CANPC, G8BG49_CANPC, G8BHA1_CANPC, G8BKG4_CANPC, G8BL48_CANPC
Gamma-tubulin small complex, and Isopenicillin N synthase-like superfamily: G8BB36_CANPC, G8BBP1_CANPC, G8BF03_CANPC, G8BG49_CANPC, G8BHA1_CANPC
Proton-transporting ATP synthase complex assembly, and Leucine-rich repeat: G8B808_CANPC, G8BCE7_CANPC, G8BDA8_CANPC, G8BFM3_CANPC, G8BK17_CANPC
ATP-dependent activity, acting on DNA, and HDR through Single Strand Annealing (SSA): G8B5C7_CANPC, G8B5N8_CANPC, G8B5Q3_CANPC, G8B5Q6_CANPC, G8B6S0_CANPC, G8B8D6_CANPC, G8B8V6_CANPC, G8B9T0_CANPC, G8BAJ9_CANPC, G8BAK3_CANPC, G8BAK4_CANPC, G8BAN0_CANPC, G8BAX5_CANPC, G8BBI8_CANPC, G8BBL2_CANPC, G8BBS5_CANPC, G8BBW1_CANPC, G8BCF1_CANPC, G8BEH5_CANPC, G8BEQ9_CANPC, G8BER2_CANPC, G8BF77_CANPC, G8BFB1_CANPC, G8BFE5_CANPC, G8BH66_CANPC, G8BHJ7_CANPC, G8BHW8_CANPC, G8BI48_CANPC, G8BIC1_CANPC, G8BIP6_CANPC, G8BIT6_CANPC, G8BIU4_CANPC, G8BIY0_CANPC, G8BIZ8_CANPC, G8BIZ9_CANPC, G8BJE2_CANPC, G8BJG2_CANPC, G8BJP1_CANPC, G8BK00_CANPC, G8BK26_CANPC, G8BKA3_CANPC, G8BKC6_CANPC, G8BKN7_CANPC, DED81, G8BKW4_CANPC, G8BL46_CANPC
Recombinational repair, and Nucleotide-excision repair complex: G8B5C7_CANPC, G8B5N8_CANPC, G8B5Q3_CANPC, G8B5Q6_CANPC, G8B6S0_CANPC, G8B8D6_CANPC, G8B8V6_CANPC, G8BAJ9_CANPC, G8BAK4_CANPC, G8BAX5_CANPC, G8BBI8_CANPC, G8BBS5_CANPC, G8BCF1_CANPC, G8BEH5_CANPC, G8BEQ9_CANPC, G8BER2_CANPC, G8BF77_CANPC, G8BFB1_CANPC, G8BHJ7_CANPC, G8BIC1_CANPC, G8BIP6_CANPC, G8BIT6_CANPC, G8BIU4_CANPC, G8BIY0_CANPC, G8BIZ8_CANPC, G8BIZ9_CANPC, G8BJE2_CANPC, G8BJG2_CANPC, G8BJP1_CANPC, G8BK00_CANPC, G8BK26_CANPC, G8BKC6_CANPC, G8BKN7_CANPC, DED81, G8BKW4_CANPC
Recombinational repair, and Translesion synthesis by REV1: G8B5C7_CANPC, G8B5N8_CANPC, G8B5Q3_CANPC, G8B5Q6_CANPC, G8B8D6_CANPC, G8BAJ9_CANPC, G8BAK4_CANPC, G8BAX5_CANPC, G8BBI8_CANPC, G8BBS5_CANPC, G8BCF1_CANPC, G8BEH5_CANPC, G8BEQ9_CANPC, G8BER2_CANPC, G8BF77_CANPC, G8BFB1_CANPC, G8BHJ7_CANPC, G8BIC1_CANPC, G8BIP6_CANPC, G8BIY0_CANPC, G8BIZ8_CANPC, G8BIZ9_CANPC, G8BJE2_CANPC, G8BJG2_CANPC, G8BJP1_CANPC, G8BK00_CANPC, G8BK26_CANPC, DED81, G8BKW4_CANPC
Mixed, incl. Mitotic recombination, and Resolution of D-Loop Structures: G8B5N8_CANPC, G8B5Q3_CANPC, G8B5Q6_CANPC, G8B8D6_CANPC, G8BAJ9_CANPC, G8BAX5_CANPC, G8BBI8_CANPC, G8BBS5_CANPC, G8BCF1_CANPC, G8BEH5_CANPC, G8BEQ9_CANPC, G8BF77_CANPC, G8BFB1_CANPC, G8BIC1_CANPC, G8BIP6_CANPC, G8BIY0_CANPC, G8BIZ8_CANPC, G8BIZ9_CANPC, G8BJP1_CANPC, G8BK00_CANPC, G8BK26_CANPC, DED81
Resolution of D-Loop Structures, and RuvA domain 2-like: G8B5Q6_CANPC, G8B8D6_CANPC, G8BAX5_CANPC, G8BIC1_CANPC, G8BIZ8_CANPC, G8BIZ9_CANPC, G8BK26_CANPC, DED81
DNA recombinase assembly, and DNA translocase activity: G8B5N8_CANPC, G8B5Q3_CANPC, G8BAJ9_CANPC, G8BBI8_CANPC, G8BBS5_CANPC, G8BEH5_CANPC, G8BF77_CANPC, G8BFB1_CANPC, G8BIP6_CANPC, G8BK00_CANPC
DNA recombination and repair protein Rad51-like, C-terminal, and Rad52 family: G8B5Q3_CANPC, G8BAJ9_CANPC, G8BBS5_CANPC, G8BFB1_CANPC, G8BIP6_CANPC
Translesion synthesis, and SAP domain: G8B5C7_CANPC, G8BAK4_CANPC, G8BER2_CANPC, G8BHJ7_CANPC, G8BJE2_CANPC, G8BJG2_CANPC, G8BKW4_CANPC
Nucleotide-excision repair complex, and Regulation of DNA damage checkpoint: G8B8V6_CANPC, G8BIT6_CANPC, G8BIU4_CANPC, G8BKC6_CANPC, G8BKN7_CANPC
Mismatched DNA binding: G8B9T0_CANPC, G8BAK3_CANPC, G8BAN0_CANPC, G8BBL2_CANPC, G8BBW1_CANPC, G8BFE5_CANPC, G8BH66_CANPC, G8BHW8_CANPC, G8BI48_CANPC, G8BKA3_CANPC, G8BL46_CANPC
Meiotic mismatch repair: G8BAK3_CANPC, G8BAN0_CANPC, G8BBW1_CANPC, G8BH66_CANPC, G8BI48_CANPC
DNA damage checkpoint signaling, and Non-homologous end-joining: G8B575_CANPC, G8B5M2_CANPC, G8B6K4_CANPC, G8B6T0_CANPC, G8B725_CANPC, G8B7K7_CANPC, G8B8W2_CANPC, G8BA26_CANPC, G8BAZ4_CANPC, G8BBZ8_CANPC, G8BCQ7_CANPC, G8BD04_CANPC, G8BD10_CANPC, G8BDX5_CANPC, G8BF53_CANPC, G8BG80_CANPC, G8BGQ0_CANPC, G8BGV6_CANPC, G8BGW2_CANPC, G8BHN7_CANPC, G8BHS1_CANPC, G8BHU2_CANPC, G8BIG6_CANPC, G8BK14_CANPC
DNA damage checkpoint signaling: G8B6K4_CANPC, G8B725_CANPC, G8B7K7_CANPC, G8BCQ7_CANPC, G8BD04_CANPC, G8BD10_CANPC, G8BGQ0_CANPC, G8BGV6_CANPC, G8BHS1_CANPC, G8BHU2_CANPC, G8BIG6_CANPC
Mixed, incl. Chk1/Chk2(Cds1) mediated inactivation of Cyclin B:Cdk1 complex, and FATC domain: G8B6K4_CANPC, G8BD04_CANPC, G8BD10_CANPC, G8BGQ0_CANPC, G8BGV6_CANPC, G8BHS1_CANPC
Non-homologous end-joining, and Histone phosphorylation: G8B575_CANPC, G8B8W2_CANPC, G8BA26_CANPC, G8BAZ4_CANPC, G8BBZ8_CANPC, G8BDX5_CANPC, G8BF53_CANPC, G8BK14_CANPC
DNA-(apurinic or apyrimidinic site) endonuclease activity, and DNA ligation: G8B6W1_CANPC, NTG1, G8BEB5_CANPC, RAD27, G8BJ45_CANPC, G8BKG7_CANPC
DNA Replication: G8B5S6_CANPC, G8B629_CANPC, G8B660_CANPC, G8B698_CANPC, G8B6M2_CANPC, G8B6Q0_CANPC, G8B7F7_CANPC, G8B7K4_CANPC, G8B7L6_CANPC, G8B7N1_CANPC, G8B8B4_CANPC, G8B8I2_CANPC, G8B8V9_CANPC, G8B903_CANPC, G8B964_CANPC, G8B970_CANPC, G8BA72_CANPC, G8BAJ4_CANPC, G8BBS7_CANPC, G8BC06_CANPC, G8BCA4_CANPC, G8BCK6_CANPC, G8BCP8_CANPC, G8BD74_CANPC, G8BDG1_CANPC, G8BEE8_CANPC, G8BEH7_CANPC, G8BEK1_CANPC, G8BEK8_CANPC, G8BEQ3_CANPC, G8BEZ4_CANPC, G8BFB2_CANPC, G8BFH3_CANPC, G8BFV5_CANPC, G8BGB3_CANPC, G8BGB4_CANPC, G8BGT7_CANPC, G8BGU9_CANPC, G8BHE8_CANPC, G8BHK9_CANPC, G8BHM7_CANPC, G8BHS4_CANPC, G8BI54_CANPC, MCM7, G8BJF3_CANPC, G8BK12_CANPC, G8BK39_CANPC, G8BK87_CANPC, G8BKE7_CANPC, G8BKR9_CANPC
DNA replication origin binding, and GINS complex: G8B629_CANPC, G8B660_CANPC, G8B6Q0_CANPC, G8B7F7_CANPC, G8B7K4_CANPC, G8B7L6_CANPC, G8B7N1_CANPC, G8B8I2_CANPC, G8B8V9_CANPC, G8B964_CANPC, G8BBS7_CANPC, G8BC06_CANPC, G8BCK6_CANPC, G8BCP8_CANPC, G8BEK1_CANPC, G8BFB2_CANPC, G8BFH3_CANPC, G8BFV5_CANPC, G8BGB4_CANPC, G8BGT7_CANPC, G8BGU9_CANPC, G8BHK9_CANPC, MCM7, G8BK12_CANPC, G8BK39_CANPC, G8BK87_CANPC, G8BKR9_CANPC
Assembly of the pre-replicative complex: G8B629_CANPC, G8B660_CANPC, G8B6Q0_CANPC, G8B7F7_CANPC, G8B7K4_CANPC, G8BFB2_CANPC, G8BFH3_CANPC, G8BGB4_CANPC, G8BGU9_CANPC, MCM7, G8BK12_CANPC, G8BK39_CANPC
Pre-replicative complex: G8B660_CANPC, G8B7F7_CANPC, G8B7K4_CANPC, G8BFB2_CANPC, G8BFH3_CANPC, MCM7
CDC6 association with the ORC:origin complex: G8B6Q0_CANPC, G8BGB4_CANPC, G8BGU9_CANPC, G8BK12_CANPC, G8BK39_CANPC
GINS complex, and MCM N-terminal domain: G8B7N1_CANPC, G8B8I2_CANPC, G8B8V9_CANPC, G8B964_CANPC, G8BBS7_CANPC, G8BCP8_CANPC, G8BEK1_CANPC, G8BK87_CANPC
Polymerase switching, and Delta DNA polymerase complex: G8B698_CANPC, G8B6M2_CANPC, G8B8B4_CANPC, G8B903_CANPC, G8B970_CANPC, G8BAJ4_CANPC, G8BCA4_CANPC, G8BD74_CANPC, G8BDG1_CANPC, G8BEE8_CANPC, G8BEH7_CANPC, G8BEK8_CANPC, G8BHE8_CANPC, G8BHM7_CANPC, G8BHS4_CANPC, G8BI54_CANPC, G8BKE7_CANPC
Ctf18 RFC-like complex, and Polymerase switching: G8B903_CANPC, G8B970_CANPC, G8BCA4_CANPC, G8BDG1_CANPC, G8BEE8_CANPC, G8BEH7_CANPC, G8BEK8_CANPC, G8BHM7_CANPC, G8BHS4_CANPC, G8BI54_CANPC
DNA replication factor C complex: G8B903_CANPC, G8BDG1_CANPC, G8BEE8_CANPC, G8BEH7_CANPC, G8BHS4_CANPC
Nuclear replisome: G8B698_CANPC, G8B6M2_CANPC, G8B8B4_CANPC, G8BAJ4_CANPC, G8BD74_CANPC, G8BHE8_CANPC, G8BKE7_CANPC
H4 histone acetyltransferase complex, and Regulation of TP53 Activity through Acetylation: G8B4R3_CANPC, G8B5B9_CANPC, G8B5G1_CANPC, G8B722_CANPC, G8B908_CANPC, G8BAC6_CANPC, G8BAH8_CANPC, G8BAQ0_CANPC, G8BBG4_CANPC, G8BBJ5_CANPC, G8BC73_CANPC, G8BCT2_CANPC, G8BCU8_CANPC, G8BDN7_CANPC, G8BE11_CANPC, G8BEM1_CANPC, G8BEQ4_CANPC, G8BFE4_CANPC, G8BGW8_CANPC, G8BH61_CANPC, G8BH70_CANPC, G8BHA7_CANPC, G8BHI1_CANPC, G8BI73_CANPC, G8BIE6_CANPC, G8BJ14_CANPC, G8BJK7_CANPC, G8BJW7_CANPC
Mixed, incl. Establishment of Sister Chromatid Cohesion, and Mitotic chromosome condensation: G8B5X7_CANPC, G8B6I9_CANPC, G8B6U1_CANPC, G8B785_CANPC, G8B7S6_CANPC, G8B909_CANPC, G8B9A6_CANPC, G8B9X8_CANPC, G8BAP6_CANPC, G8BB14_CANPC, G8BBX5_CANPC, G8BC18_CANPC, G8BD45_CANPC, G8BEJ9_CANPC, G8BH62_CANPC, G8BH91_CANPC, G8BI47_CANPC, G8BJ57_CANPC, G8BJ83_CANPC, G8BJI0_CANPC, G8BJL5_CANPC, G8BL63_CANPC
Establishment of Sister Chromatid Cohesion, and Condensin complex: G8B5X7_CANPC, G8B6U1_CANPC, G8B785_CANPC, G8B7S6_CANPC, G8B9X8_CANPC, G8BAP6_CANPC, G8BBX5_CANPC, G8BD45_CANPC, G8BEJ9_CANPC, G8BH62_CANPC, G8BH91_CANPC, G8BJ83_CANPC, G8BJL5_CANPC, G8BL63_CANPC
Cohesin complex: G8B6U1_CANPC, G8BBX5_CANPC, G8BEJ9_CANPC, G8BH62_CANPC, G8BL63_CANPC
